Nucleotide excision repair - Paenibacillus xylanexedens
KEGG pathway pxl03420
Organism: Paenibacillus xylanexedens (Prokaryotes > Bacteria > Bacilli > Paenibacillus)
The steps and any description are KEGG's general ones. This genome's genes are matched to them by orthology.
Class: Genetic Information Processing > Replication and repair

[Genes]
* BS614_03245: transcription-repair coupling factor [K03723; EC 5.6.2.4]
* BS614_30545: excinuclease ABC subunit A [K03701]
* BS614_30550: excinuclease ABC subunit B [K03702]
* BS614_28135: excinuclease ABC subunit C [K03703]
* BS614_06545: DNA helicase UvrD [K03657; EC 5.6.2.4]
* BS614_14505: helicase [K03657; EC 5.6.2.4]
* BS614_18340: helicase [K03657; EC 5.6.2.4]
* BS614_27025: DNA helicase UvrD [K03657; EC 5.6.2.4]
* BS614_30485: ATP-dependent DNA helicase PcrA [K03657; EC 5.6.2.4]
* BS614_13580: DNA polymerase I [K02335; EC 2.7.7.7]
* BS614_30480: DNA ligase (NAD(+)) LigA [K01972; EC 6.5.1.2]
* BS614_23770: helicase [K10843; EC 5.6.2.4]
* BS614_01090: ATP-dependent helicase [K10844; EC 5.6.2.3]
